A KEGG organism pathway
Organism: Sphingosinicella sp. BN140058 (Prokaryotes > Bacteria > Alphaproteobacteria > Sphingosinicella)
Genes are placed on KEGG's reference pathway by orthology. The organism may not use every step.
Only part of this genome's gene assignments is listed here.

Reactions
* Penicillin => 6-Aminopenicillanate. Penicillin + H2O <=> Carboxylate + 6-Aminopenicillanate (R02170, EC 3.5.1.11). Catalysed by penicillin G amidase: ETR14_06400.
* Penicillin => Penicilloic acid. Penicillin + H2O <=> Penicilloic acid (R06363, EC 3.5.2.6). Catalysed by beta-lactamase class A: bla (ETR14_00230), ETR14_19310, ETR14_25600.

Name of this pathway: Penicillin and cephalosporin biosynthesis - Sphingosinicella sp. BN140058
KEGG pathway sphs00311
Class: Metabolism > Biosynthesis of other secondary metabolites

Penicillins (Penams) and cephalosporins (cephems) are beta-lactam antibiotics containing 6-aminopenicillanate (6-APA) and 7-aminocephalosporanate (7-ACA) nuclei, respectively. 6-APA and 7-ACA are key intermediates for a variety of semisynthetic penicillin and cephalosporin derivatives. Penicillins are produced only by fungi, while cephalosporins (including cephamycins) are produced by fungi and bacteria. Both antibiotics are synthesized from L-2-aminoadipate, L-cysteine and L-valine through a common pathway. It starts with the condensation of these three amino acids by the non-ribosomal peptide synthetase to form the tripeptide delta-(L-2-aminoadipyl)-L-cysteinyl-D-valine (ACV). The linear ACV tripeptide is then converted to bicyclic isopenicillin N by isopenicillin N synthase, in which the beta-lactam ring is formed. Isopenicillin N is the branch point of penicillin and cephalosporin pathways.
